KLRG1
Organism: Sus scrofa

Receptors in cell-cell communication lists:
CDH1: listed by ConnectomeDB2025; inferred from the human pair; PMID 16461340, 19855082
CDH2: listed by ConnectomeDB2025; inferred from the human pair; PMID 16461340, 19855082
CDH4: listed by ConnectomeDB2025; inferred from the human pair; PMID 16461340